Organism: Pseudidiomarina indica. Proteins placed by automatic annotation (unreviewed entries).

Sub-pathway: 2-hydroxy-3-oxobutyl phosphate from D-ribulose 5-phosphate
Step 1 of 1: 3,4-dihydroxy-2-butanone-4-phosphate synthase (EC 4.1.99.12). Genes: ribB (SAMN02927930_01089, A0A1G6C631)
  D-ribulose 5-phosphate = (2S)-2-hydroxy-3-oxobutyl phosphate + formate + H(+) [RHEA:18457]

Sub-pathway: 5-amino-6-(D-ribitylamino)uracil from GTP
Step 2 of 4: diaminohydroxyphosphoribosylaminopyrimidine deaminase (EC 3.5.4.26); 5-amino-6-(5-phosphoribosylamino)uracil reductase (EC 1.1.1.193). Genes: SAMN02927930_01088 (A0A1G6C699)
  2,5-diamino-6-hydroxy-4-(5-phosphoribosylamino)-pyrimidine + H2O + H(+) = 5-amino-6-(5-phospho-D-ribosylamino)uracil + NH4(+) [RHEA:21868]
  5-amino-6-(5-phospho-D-ribitylamino)uracil + NADP(+) = 5-amino-6-(5-phospho-D-ribosylamino)uracil + NADPH + H(+) [RHEA:17845]

Sub-pathway: riboflavin from 2-hydroxy-3-oxobutyl phosphate and 5-amino-6-(D-ribitylamino)uracil
Step 1 of 2: 6,7-dimethyl-8-ribityllumazine synthase (EC 2.5.1.78). Genes: ribH (SAMN02927930_01393, A0A1G6CUV8)
  (2S)-2-hydroxy-3-oxobutyl phosphate + 5-amino-6-(D-ribitylamino)uracil = 6,7-dimethyl-8-(1-D-ribityl)lumazine + phosphate + 2 H2O + H(+) [RHEA:26152]

Pathway: riboflavin biosynthesis (cofactor biosynthesis) in Pseudidiomarina indica.
